# Photosynthesis > photophosphorylation > ATP synthase complex > assembly > assembly factor (CGL160)

Organism: Anthoceros agrestis
Source: MapMan bin assignment (PLAZA 5.0)

Genes assigned to this bin (1):
- AagrBONN_evm.TU.Sc2ySwM_228.3020

Identifier: 1.1.9.3.1
Parent bin: Photosynthesis > photophosphorylation > ATP synthase complex > assembly
